Pathway: Aminobenzoate degradation - Thermincola carboxydiphila
KEGG pathway tjr00627
Organism: Thermincola carboxydiphila (Prokaryotes > Bacteria > Clostridia > Thermincola)
Derived from the reference map by orthology, which does not show that the pathway is active here.
Class: Metabolism > Xenobiotics biodegradation and metabolism

Reactions:
* Phenol => 4-Hydroxybenzoate. 4-Hydroxybenzoate <=> Phenol + CO2 (R01238, EC 4.1.1.61). Catalysed by flavin prenyltransferase: TherJR_0050; 4-hydroxybenzoate decarboxylase subunit C: TherJR_2498.
* Benzamide => Benzoate. Benzamide + H2O <=> Benzoate + Ammonia (R05590, EC 3.5.1.4). Catalysed by amidase: TherJR_1099.
